Pathway: Pyrimidine metabolism - Okibacterium fritillariae MBRM-U4
KEGG pathway ofr00240
Organism: Okibacterium fritillariae MBRM-U4
Derived from the reference map by orthology, which does not show that the pathway is active here.
Only part of this genome's gene assignments is listed here.
Class: Metabolism > Nucleotide metabolism

Reactions
* Orotate + 5-Phospho-alpha-D-ribose 1-diphosphate <=> Orotidine 5'-phosphate. Orotidine 5'-phosphate + Diphosphate <=> Orotate + 5-Phospho-alpha-D-ribose 1-diphosphate (R01870, EC 2.4.2.10). Catalysed by orotate phosphoribosyltransferase: pyrE (ACUWEX_13615).
* dTMP => dTDP. ATP + dTMP <=> ADP + dTDP (R02094, EC 2.7.4.9). Catalysed by dTMP kinase: tmk (ACUWEX_10980).
* dUMP => dUDP. ATP + dUMP <=> ADP + dUDP (R02098, EC 2.7.4.9). Catalysed by dTMP kinase: tmk.
